Organism: Corynebacterium crudilactis. Proteins placed by automatic annotation (unreviewed entries).

Sub-pathway: AMP from IMP
Step 1 of 2: adenylosuccinate synthase (EC 6.3.4.4). Genes: purA (ccrud_12470, A0A172QWD1)
  IMP + L-aspartate + GTP = N(6)-(1,2-dicarboxyethyl)-AMP + GDP + phosphate + 2 H(+) [RHEA:15753]
Step 2 of 2: adenylosuccinate lyase (EC 4.3.2.2). Genes: ccrud_11715 (A0A172QVR1)
  N(6)-(1,2-dicarboxyethyl)-AMP = fumarate + AMP [RHEA:16853]
  (2S)-2-[5-amino-1-(5-phospho-beta-D-ribosyl)imidazole-4-carboxamido]succinate = 5-amino-1-(5-phospho-beta-D-ribosyl)imidazole-4-carboxamide + fumarate [RHEA:23920]

Pathway: AMP biosynthesis via de novo pathway (purine metabolism) in Corynebacterium crudilactis.
